Organism: Strigops habroptila. Proteins placed by automatic annotation (unreviewed entries).

Member: phosphatidate phosphatase (EC 3.1.3.4); diacylglycerol diphosphate phosphatase (EC 3.6.1.75). Genes: PLPP4 (A0A672TQ01)
  a 1,2-diacyl-sn-glycero-3-phosphate + H2O = a 1,2-diacyl-sn-glycerol + phosphate [RHEA:27429]
  a 1,2-diacyl-sn-glycerol 3-diphosphate + H2O = a 1,2-diacyl-sn-glycero-3-phosphate + phosphate + H(+) [RHEA:27449]
  1-(9Z-octadecenoyl)-sn-glycero-3-phosphate + H2O = 1-(9Z-octadecenoyl)-sn-glycerol + phosphate [RHEA:39835]
  1,2-dioctanoyl-sn-glycero-3-phosphate + H2O = 1,2-dioctanoyl-sn-glycerol + phosphate [RHEA:42860]
  1,2-dioctanoyl-sn-glycero-3-diphosphate + H2O = 1,2-dioctanoyl-sn-glycero-3-phosphate + phosphate + H(+) [RHEA:42856]
Member: phosphatidate phosphatase (EC 3.1.3.4); diacylglycerol diphosphate phosphatase (EC 3.6.1.75); 2-lysophosphatidate phosphatase (EC 3.1.3.106). Genes: PLPP1 (A0A672TNH9)
  a 1,2-diacyl-sn-glycero-3-phosphate + H2O = a 1,2-diacyl-sn-glycerol + phosphate [RHEA:27429]
  sphing-4-enine 1-phosphate + H2O = sphing-4-enine + phosphate [RHEA:27518]
  1,2-di-(9Z-octadecenoyl)-sn-glycero-3-phosphate + H2O = 1,2-di-(9Z-octadecenoyl)-sn-glycerol + phosphate [RHEA:43244]
  (9Z)-octadecenoyl-sn-glycero-3-phosphate + H2O = (9Z-octadecenoyl)-glycerol + phosphate [RHEA:50884]
  1,2-dihexadecanoyl-sn-glycero-3-phosphate + H2O = 1,2-dihexadecanoyl-sn-glycerol + phosphate [RHEA:43236]
  N-(9Z-octadecenoyl)-ethanolamine phosphate + H2O = N-(9Z-octadecenoyl) ethanolamine + phosphate [RHEA:62160]
  N-(octanoyl)-sphing-4-enine-1-phosphate + H2O = N-octanoylsphing-4-enine + phosphate [RHEA:62040]
  a monoacyl-sn-glycero-3-phosphate + H2O = a monoacylglycerol + phosphate [RHEA:46736]
  an N-acylsphing-4-enine 1-phosphate + H2O = an N-acylsphing-4-enine + phosphate [RHEA:33743]
  a 1,2-diacyl-sn-glycerol 3-diphosphate + H2O = a 1,2-diacyl-sn-glycero-3-phosphate + phosphate + H(+) [RHEA:27449]
  1-(9Z-octadecenoyl)-sn-glycero-3-phosphate + H2O = 1-(9Z-octadecenoyl)-sn-glycerol + phosphate [RHEA:39835]
  a 1-acyl-sn-glycero-3-phosphate + H2O = a 1-acyl-sn-glycerol + phosphate [RHEA:33155]
  1-hexadecanoyl-2-(9Z-octadecenoyl)-sn-glycero-3-phosphate + H2O = 1-hexadecanoyl-2-(9Z-octadecenoyl)-sn-glycerol + phosphate [RHEA:41255]
Member: phosphatidate phosphatase (EC 3.1.3.4); diacylglycerol diphosphate phosphatase (EC 3.6.1.75); 2-lysophosphatidate phosphatase (EC 3.1.3.106). Genes: PLPP1 (A0A672TMG3)
  a 1,2-diacyl-sn-glycero-3-phosphate + H2O = a 1,2-diacyl-sn-glycerol + phosphate [RHEA:27429]
  1,2-di-(9Z-octadecenoyl)-sn-glycero-3-phosphate + H2O = 1,2-di-(9Z-octadecenoyl)-sn-glycerol + phosphate [RHEA:43244]
  1,2-dihexadecanoyl-sn-glycero-3-phosphate + H2O = 1,2-dihexadecanoyl-sn-glycerol + phosphate [RHEA:43236]
  (9Z)-octadecenoyl-sn-glycero-3-phosphate + H2O = (9Z-octadecenoyl)-glycerol + phosphate [RHEA:50884]
  a monoacyl-sn-glycero-3-phosphate + H2O = a monoacylglycerol + phosphate [RHEA:46736]
  sphing-4-enine 1-phosphate + H2O = sphing-4-enine + phosphate [RHEA:27518]
  N-(9Z-octadecenoyl)-ethanolamine phosphate + H2O = N-(9Z-octadecenoyl) ethanolamine + phosphate [RHEA:62160]
  an N-acylsphing-4-enine 1-phosphate + H2O = an N-acylsphing-4-enine + phosphate [RHEA:33743]
  N-(octanoyl)-sphing-4-enine-1-phosphate + H2O = N-octanoylsphing-4-enine + phosphate [RHEA:62040]
  a 1,2-diacyl-sn-glycerol 3-diphosphate + H2O = a 1,2-diacyl-sn-glycero-3-phosphate + phosphate + H(+) [RHEA:27449]
  1-(9Z-octadecenoyl)-sn-glycero-3-phosphate + H2O = 1-(9Z-octadecenoyl)-sn-glycerol + phosphate [RHEA:39835]
  a 1-acyl-sn-glycero-3-phosphate + H2O = a 1-acyl-sn-glycerol + phosphate [RHEA:33155]
  1-hexadecanoyl-2-(9Z-octadecenoyl)-sn-glycero-3-phosphate + H2O = 1-hexadecanoyl-2-(9Z-octadecenoyl)-sn-glycerol + phosphate [RHEA:41255]
Member: phosphatidate phosphatase (EC 3.1.3.4); diacylglycerol diphosphate phosphatase (EC 3.6.1.75); 2-lysophosphatidate phosphatase (EC 3.1.3.106). Genes: PLPP1 (A0A672TN34)
  a 1,2-diacyl-sn-glycero-3-phosphate + H2O = a 1,2-diacyl-sn-glycerol + phosphate [RHEA:27429]
  (9Z)-octadecenoyl-sn-glycero-3-phosphate + H2O = (9Z-octadecenoyl)-glycerol + phosphate [RHEA:50884]
  sphing-4-enine 1-phosphate + H2O = sphing-4-enine + phosphate [RHEA:27518]
  an N-acylsphing-4-enine 1-phosphate + H2O = an N-acylsphing-4-enine + phosphate [RHEA:33743]
  1,2-di-(9Z-octadecenoyl)-sn-glycero-3-phosphate + H2O = 1,2-di-(9Z-octadecenoyl)-sn-glycerol + phosphate [RHEA:43244]
  a monoacyl-sn-glycero-3-phosphate + H2O = a monoacylglycerol + phosphate [RHEA:46736]
  1,2-dihexadecanoyl-sn-glycero-3-phosphate + H2O = 1,2-dihexadecanoyl-sn-glycerol + phosphate [RHEA:43236]
  N-(octanoyl)-sphing-4-enine-1-phosphate + H2O = N-octanoylsphing-4-enine + phosphate [RHEA:62040]
  N-(9Z-octadecenoyl)-ethanolamine phosphate + H2O = N-(9Z-octadecenoyl) ethanolamine + phosphate [RHEA:62160]
  a 1,2-diacyl-sn-glycerol 3-diphosphate + H2O = a 1,2-diacyl-sn-glycero-3-phosphate + phosphate + H(+) [RHEA:27449]
  1-(9Z-octadecenoyl)-sn-glycero-3-phosphate + H2O = 1-(9Z-octadecenoyl)-sn-glycerol + phosphate [RHEA:39835]
  a 1-acyl-sn-glycero-3-phosphate + H2O = a 1-acyl-sn-glycerol + phosphate [RHEA:33155]
  1-hexadecanoyl-2-(9Z-octadecenoyl)-sn-glycero-3-phosphate + H2O = 1-hexadecanoyl-2-(9Z-octadecenoyl)-sn-glycerol + phosphate [RHEA:41255]
Other members. Genes: LPCAT1 (A0A672TTP3), LPCAT2 (A0A672TU82), PLPP5 (A0A672U706)

Pathway: phospholipid metabolism (lipid metabolism) in Strigops habroptila.
